Organism: Reinekea thalattae. Proteins placed by automatic annotation (unreviewed entries).

Sub-pathway: 7,8-dihydroneopterin triphosphate from GTP
Step 1 of 1: GTP cyclohydrolase I (EC 3.5.4.16). Genes: folE (FME95_07475, A0A5C8ZB04)
  GTP + H2O = 7,8-dihydroneopterin 3'-triphosphate + formate + H(+) [RHEA:17473]

Pathway: 7,8-dihydroneopterin triphosphate biosynthesis (cofactor biosynthesis) in Reinekea thalattae.
